Fluorobenzoate degradation - Citrobacter sp. TSA-1
KEGG pathway cib00364
Organism: Citrobacter sp. TSA-1 (Prokaryotes > Bacteria > Enterobacteria > Citrobacter)
The steps and any description are KEGG's general ones. This genome's genes are matched to them by orthology.
Class: Metabolism > Xenobiotics biodegradation and metabolism

[Reactions]
5-Fluoromuconolactone => 2-Maleylacetate. 5-Fluoromuconolactone + H2O <=> 2-Maleylacetate + Hydrofluoric acid (R08120, EC 3.1.1.45). Catalysed by carboxymethylenebutenolidase: HF677_003410, HF677_024565.
4-Fluoromuconolactone => 2-Maleylacetate. 4-Fluoromuconolactone + H2O <=> 2-Maleylacetate + Hydrofluoric acid (R08121, EC 3.1.1.45). Catalysed by carboxymethylenebutenolidase: HF677_003410, HF677_024565.
